Tricarboxylic acid cycle in Methanobrevibacter ruminantium M1

Class: Carbohydrate metabolism. Proteins placed by automatic annotation (unreviewed entries).

Sub-pathway: succinate from succinyl-CoA (ligase route)
Step 1 of 1: succinate--CoA ligase (ADP-forming) (EC 6.2.1.5); succinate--CoA ligase (GDP-forming) (EC 6.2.1.4). Genes: sucC (mru_1824, D3DZJ6), sucD (mru_1091, D3E331)
  succinate + ATP + CoA = succinyl-CoA + ADP + phosphate [RHEA:17661]
  GTP + succinate + CoA = succinyl-CoA + GDP + phosphate [RHEA:22120]
